Urea cycle in Haliaeetus albicilla

Class: Nitrogen metabolism. Proteins placed by automatic annotation (unreviewed entries).

Sub-pathway: (N(omega)-L-arginino)succinate from L-aspartate and L-citrulline
Step 1 of 1: argininosuccinate synthase (EC 6.3.4.5). Genes: Ass1 (HALALB_R00956, A0A7K7NQL1)
  L-citrulline + L-aspartate + ATP = 2-(N(omega)-L-arginino)succinate + AMP + diphosphate + H(+) [RHEA:10932]
